Heme O biosynthesis in Shimazuella alba

Class: Porphyrin-containing compound metabolism. Proteins placed by automatic annotation (unreviewed entries).

Sub-pathway: heme O from protoheme
Step 1 of 1: heme o synthase (EC 2.5.1.141). Genes: ctaB (GSM42_18135, A0A6I4W0U6)
  heme b + (2E,6E)-farnesyl diphosphate + H2O = Fe(II)-heme o + diphosphate [RHEA:28070]
